One subsystem of AGORA2 Bacteroides stercoris ERR2230124, a genome-scale metabolic model of Bacteroides stercoris ERR2230124, version 2.01: 10 reactions and 7 genes.

1. Erythrose 4-phosphate dehydrogenase, EC 1.2.1.72
   D-Erythrose 4-phosphate + H2O + NAD+ ⇌ 4-Phospho-D-erythronate + 2 H+ + NADH  (cytosol)
   Genes: ERR2230124.contigs.RAST.CDS.2918
   MetaNetX MNXR1822

2. Erythronate 4-phosphate (4per) dehydrogenase, EC 1.1.1.290
   4-Phospho-D-erythronate + NAD+ ⇌ H+ + NADH + 2-Oxo-3-hydroxy-4-phosphobutanoate  (cytosol)
   Genes: ERR2230124.contigs.RAST.CDS.2846
   MetaNetX MNXR4160

3. O-Phospho-4-hydroxy-L-threonine:2-oxoglutarate aminotransferase, EC 2.6.1.52
   L-glutamate + 2-Oxo-3-hydroxy-4-phosphobutanoate ⇌ 2-Oxoglutarate + O-Phospho-4-hydroxy-L-threonine  (cytosol)
   Genes: ERR2230124.contigs.RAST.CDS.1619
   MetaNetX MNXR32039

4. 4-Hydroxy-L-threonine synthase, EC 4.2.3.1
   H2O + O-Phospho-4-hydroxy-L-threonine → 4-Hydroxy-L-threonine + phosphate  (cytosol)
   Genes: ERR2230124.contigs.RAST.CDS.2090
   MetaNetX MNXR239

5. NAD-dependent threonine 4-phosphate dehydrogenase, EC 1.1.1.262
   NAD+ + O-Phospho-4-hydroxy-L-threonine ⇌ 2-Amino-3-oxo-4-phosphonooxybutyrate + H+ + NADH  (cytosol)
   Genes: ERR2230124.contigs.RAST.CDS.1559
   MetaNetX MNXR85368

6. pyridoxine 5-phosphate synthase, EC 2.6.99.2
   3-Amino-2-oxopropyl phosphate + 1-deoxy-D-xylulose 5-phosphate → 2 H2O + H+ + Pyridoxine 5-phosphate + phosphate  (cytosol)
   Genes: ERR2230124.contigs.RAST.CDS.3029
   MetaNetX MNXR8716

7. Pyridoxine 5-Phosphate Oxidase, EC 1.4.3.5
   O2 + Pyridoxine 5-phosphate → Hydrogen peroxide + Pyridoxal 5-phosphate  (cytosol)
   Genes: ERR2230124.contigs.RAST.CDS.641
   MetaNetX MNXR4138

8. pyridoxine 5-phosphate oxidase (anaerboic, EC 1.4.3.5
   NAD+ + Pyridoxine 5-phosphate → H+ + NADH + Pyridoxal 5-phosphate  (cytosol)

9. Pyridoxine biosynthesis glutamine amidotransferase, EC 2.4.2.-
   Glyceraldehyde 3-phosphate + L-glutamine + D-ribulose 5-phosphate(2-) → L-glutamate + 3 H2O + H+ + phosphate + Pyridoxal 5-phosphate  (cytosol)
   MetaNetX MNXR79873

10. Pyridoxamine 5-Phosphate Oxidase, EC 1.4.3.5
   H2O + O2 + Pyridoxamine 5-phosphate → Hydrogen peroxide + Ammonium + Pyridoxal 5-phosphate  (cytosol)
   Genes: ERR2230124.contigs.RAST.CDS.641
   MetaNetX MNXR84084

Subsystem: Vitamin B6 metabolism